Organism: Roseicyclus mahoneyensis. Proteins placed by automatic annotation (unreviewed entries).

Sub-pathway: (S)-tetrahydrodipicolinate from L-aspartate
Step 1 of 4: aspartate kinase (EC 2.7.2.4). Genes: C7455_11822 (A0A316G312)
  L-aspartate + ATP = 4-phospho-L-aspartate + ADP [RHEA:23776]
Step 2 of 4: aspartate-semialdehyde dehydrogenase (EC 1.2.1.11). Genes: asd (C7455_106116, A0A316GFV5)
  L-aspartate 4-semialdehyde + phosphate + NADP(+) = 4-phospho-L-aspartate + NADPH + H(+) [RHEA:24284]
Step 3 of 4: 4-hydroxy-tetrahydrodipicolinate synthase (EC 4.3.3.7). Genes: dapA (C7455_10579, A0A316GGT6)
  L-aspartate 4-semialdehyde + pyruvate = (2S,4S)-4-hydroxy-2,3,4,5-tetrahydrodipicolinate + H2O + H(+) [RHEA:34171]
Step 4 of 4: 4-hydroxy-tetrahydrodipicolinate reductase (EC 1.17.1.8). Genes: dapB (C7455_10536, A0A316GIM5)
  (S)-2,3,4,5-tetrahydrodipicolinate + NADP(+) + H2O = (2S,4S)-4-hydroxy-2,3,4,5-tetrahydrodipicolinate + NADPH + H(+) [RHEA:35331]
  (S)-2,3,4,5-tetrahydrodipicolinate + NAD(+) + H2O = (2S,4S)-4-hydroxy-2,3,4,5-tetrahydrodipicolinate + NADH + H(+) [RHEA:35323]

Sub-pathway: LL-2,6-diaminopimelate from (S)-tetrahydrodipicolinate (succinylase route)
Step 1 of 3: 2,3,4,5-tetrahydropyridine-2,6-dicarboxylate N-succinyltransferase (EC 2.3.1.117). Genes: dapD (C7455_106237, A0A316GHB1)
  (S)-2,3,4,5-tetrahydrodipicolinate + succinyl-CoA + H2O = (S)-2-succinylamino-6-oxoheptanedioate + CoA [RHEA:17325]
Step 3 of 3: succinyl-diaminopimelate desuccinylase (EC 3.5.1.18). Genes: C7455_10855 (A0A316GEG4), dapE (C7455_106234, A0A316GKL4)
  N-succinyl-(2S,6S)-2,6-diaminopimelate + H2O = (2S,6S)-2,6-diaminopimelate + succinate [RHEA:22608]

Sub-pathway: DL-2,6-diaminopimelate from LL-2,6-diaminopimelate
Step 1 of 1: diaminopimelate epimerase (EC 5.1.1.7). Genes: dapF (C7455_106138, A0A316GI58)
  (2S,6S)-2,6-diaminopimelate = meso-2,6-diaminopimelate [RHEA:15393]

Sub-pathway: L-lysine from DL-2,6-diaminopimelate
Step 1 of 1: diaminopimelate decarboxylase (EC 4.1.1.20). Genes: lysA (C7455_105167, A0A316GIY1)
  meso-2,6-diaminopimelate + H(+) = L-lysine + CO2 [RHEA:15101]

Pathway: L-lysine biosynthesis via DAP pathway (amino-acid biosynthesis) in Roseicyclus mahoneyensis.
